Organism: Acer truncatum
Source: MapMan bin assignment (PLAZA 5.0)

Complex (3):
Atru.chr9.1907, Atru.chr1.399, Atru.chr8.1340

E3 ubiquitin ligase (2):
Atru.chr8.2134, Atru.chr8.2135

MapMan bin: RNA processing > RNA modification > mRNA methylation > adenosine N6-methylation
Identifier: 16.5.8.1
Parent bin: RNA processing > RNA modification > mRNA methylation
Child terms with annotated genes: RNA processing > RNA modification > mRNA methylation > adenosine N6-methylation > adenosine N6-methyltransferase complex (3); RNA processing > RNA modification > mRNA methylation > adenosine N6-methylation > E3 ubiquitin ligase (HAKAI) (2)
